Glycerophospholipid metabolism in Notoacmeibacter ruber

Class: Membrane lipid metabolism. Proteins placed by automatic annotation (unreviewed entries).

Member: glycerol-3-phosphate dehydrogenase [NAD(P)(+)] (EC 1.1.1.94); glycerol-3-phosphate dehydrogenase (NAD(+)) (EC 1.1.1.8). Genes: gpsA (D8780_12970, A0A3L7JFS3)
  sn-glycerol 3-phosphate + NAD(+) = dihydroxyacetone phosphate + NADH + H(+) [RHEA:11092]
  sn-glycerol 3-phosphate + NADP(+) = dihydroxyacetone phosphate + NADPH + H(+) [RHEA:11096]
